# Cell cycle organisation > DNA replication > telomere replication > telomere integrity maintenance complex > component CTC1

Organism: Oryza sativa ssp. japonica
Source: MapMan bin assignment (PLAZA 5.0)

Genes assigned to this bin (1):
- LOC4346913 (CST complex subunit CTC1)

Identifier: 13.2.5.2.3
Parent bin: Cell cycle organisation > DNA replication > telomere replication > telomere integrity maintenance complex
